Organism: Marisediminitalea alba. Proteins placed by automatic annotation (unreviewed entries).

Sub-pathway: 5-aminolevulinate from L-glutamyl-tRNA(Glu)
Step 1 of 2: glutamyl-tRNA reductase (EC 1.2.1.70). Genes: hemA (C6Y40_16415, A0A2S9V7Q1)
  (S)-4-amino-5-oxopentanoate + tRNA(Glu) + NADP(+) = L-glutamyl-tRNA(Glu) + NADPH + H(+) [RHEA:12344]
Step 2 of 2: glutamate-1-semialdehyde 2,1-aminomutase (EC 5.4.3.8). Genes: hemL (C6Y40_20385, A0A2S9V5W2)
  (S)-4-amino-5-oxopentanoate = 5-aminolevulinate [RHEA:14265]

Sub-pathway: coproporphyrinogen-III from 5-aminolevulinate
Step 1 of 4: porphobilinogen synthase (EC 4.2.1.24). Genes: C6Y40_20020 (A0A2S9V5Q1)
  2 5-aminolevulinate = porphobilinogen + 2 H2O + H(+) [RHEA:24064]
Step 2 of 4: hydroxymethylbilane synthase (EC 2.5.1.61). Genes: hemC (C6Y40_08485, A0A2S9VC52)
  4 porphobilinogen + H2O = hydroxymethylbilane + 4 NH4(+) [RHEA:13185]
Step 3 of 4: uroporphyrinogen-III synthase (EC 4.2.1.75). Genes: C6Y40_08480 (A0A2S9VBX7)
  hydroxymethylbilane = uroporphyrinogen III + H2O [RHEA:18965]
Step 4 of 4: uroporphyrinogen decarboxylase (EC 4.1.1.37). Genes: hemE (C6Y40_14100, A0A2S9V8X4)
  uroporphyrinogen III + 4 H(+) = coproporphyrinogen III + 4 CO2 [RHEA:19865]

Sub-pathway: protoporphyrinogen-IX from coproporphyrinogen-III (AdoMet route)
Step 1 of 1: coproporphyrinogen dehydrogenase (EC 1.3.98.3). Genes: hemN (C6Y40_15845, A0A2S9V8K1)
  coproporphyrinogen III + 2 S-adenosyl-L-methionine = protoporphyrinogen IX + 2 5'-deoxyadenosine + 2 L-methionine + 2 CO2 [RHEA:15425]

Sub-pathway: protoporphyrinogen-IX from coproporphyrinogen-III (O2 route)
Step 1 of 1: coproporphyrinogen oxidase (EC 1.3.3.3). Genes: hemF (C6Y40_16200, A0A2S9V834)
  coproporphyrinogen III + O2 + 2 H(+) = protoporphyrinogen IX + 2 CO2 + 2 H2O [RHEA:18257]

Sub-pathway: protoporphyrin-IX from protoporphyrinogen-IX
Step 1 of 1. Genes: C6Y40_21650 (A0A2S9V524)
  protoporphyrinogen IX + 3 A = protoporphyrin IX + 3 AH2 [RHEA:62000]

Pathway: protoporphyrin-IX biosynthesis (porphyrin-containing compound metabolism) in Marisediminitalea alba.
